PpGpp biosynthesis in Kineococcus aurantiacus

Class: Purine metabolism. Proteins placed by automatic annotation (unreviewed entries).

Sub-pathway: ppGpp from GTP
Step 1 of 2: GTP diphosphokinase (EC 2.7.6.5). Genes: BJ968_000389 (A0A7Y9DIT4)
  GTP + ATP = guanosine 3'-diphosphate 5'-triphosphate + AMP [RHEA:22088]
